# Polyketide sugar unit biosynthesis - Shinella sp. HZN7
KEGG pathway shz00523
Organism: Shinella sp. HZN7 (Prokaryotes > Bacteria > Alphaproteobacteria > Shinella)
The steps and any description are KEGG's general ones. This genome's genes are matched to them by orthology.
Class: Metabolism > Metabolism of terpenoids and polyketides

[dTDP-L-Rha biosynthesis, Glc-1P => dTDP-L-Rha (module M00793, complete in this genome)]
1. D-Glucose 1-phosphate => dTDP-glucose. dTTP + D-Glucose 1-phosphate <=> Diphosphate + dTDP-glucose (R02328, EC 2.7.7.24). Catalysed by glucose-1-phosphate thymidylyltransferase: shn_34255.
2. dTDP-glucose => dTDP-4-oxo-6-deoxy-D-glucose. dTDP-glucose <=> dTDP-4-oxo-6-deoxy-D-glucose + H2O (R06513, EC 4.2.1.46). Catalysed by dTDP-glucose 4,6-dehydratase: shn_03925, shn_34250.
3. dTDP-4-oxo-6-deoxy-D-glucose <=> dTDP-4-dehydro-beta-L-rhamnose (R06514, EC 5.1.3.13). Catalysed by dTDP-4-dehydrorhamnose 3,5-epimerase: shn_27685, shn_34260.
4. dTDP-4-dehydro-beta-L-rhamnose => dTDP-L-rhamnose. dTDP-L-rhamnose + NADP+ <=> dTDP-4-dehydro-beta-L-rhamnose + NADPH + H+ (R02777, EC 1.1.1.133). Catalysed by dTDP-4-dehydrorhamnose reductase: shn_34245.

[Compounds on the reference map, across all species]
D-Glucose 1-phosphate; dTDP-4-dehydro-beta-L-rhamnose; dTDP-glucose; dTDP-6-deoxy-beta-L-talose; dTDP-L-rhamnose; dTDP-4-amino-4,6-dideoxy-D-glucose; dTDP-D-glucuronate; dTDP-3,4-dioxo-2,6-dideoxy-D-glucose; dTDP-D-fucose; dTDP-4-dimethylamino-4,6-dideoxy-5-C-methyl-D-allose; dTDP-4-oxo-5-C-methyl-L-rhamnose; dTDP-4-amino-4,6-dideoxy-5-C-methyl-D-allose; dTDP-4-oxo-6-deoxy-D-glucose; dTDP-3-oxo-6-deoxy-D-glucose; dTDP-3-oxo-4,6-dideoxy-D-glucose; dTDP-3-amino-3,4,6-trideoxy-D-glucose; dTDP-D-desosamine; dTDP-6-deoxy-D-allose; dTDP-3-methyl-4-oxo-2,6-dideoxy-L-allose; dTDP-L-mycarose; Maltol; dTDP-L-megosamine; dTDP-L-olivose; dTDP-L-oleandrose; dTDP-4-oxo-2,6-dideoxy-D-glucose; dTDP-3-amino-3,6-dideoxy-D-glucose; dTDP-4-oxo-6-deoxy-D-allose; dTDP-4-oxo-2,6-dideoxy-L-mannose; dTDP-4-oxo-2,6-dideoxy-D-allose; dTDP-D-mycaminose; dTDP-3-amino-2,3,6-trideoxy-4-keto-D-glucose; dTDP-5-dimethyl-L-lyxose; dTDP-3-oxo-2,6-dideoxy-D-glucose; dTDP-2,6-dideoxy-D-kanosamine; dTDP-D-angolosamine; dTDP-4-oxo-2,3,6-trideoxy-D-glucose; dTDP-4-amino-2,3,4,6-tetradeoxy-D-glucose; dTDP-D-forosamine; dTDP-3-methyl-4-oxo-2,6-dideoxy-D-glucose; dTDP-3-amino-3,6-dideoxy-alpha-D-galactopyranose; dTDP-3-dimethylamino-3,6-dideoxy-alpha-D-galactopyranose; dTDP-3-dehydro-6-deoxy-alpha-D-galactopyranose; dTDP-3-acetamido-3,6-dideoxy-alpha-D-galactopyranose; dTDP-alpha-D-fucofuranose; dTDP-3-O-methyl-4-oxo-2,6-dideoxy-L-mannose; dTDP-3-N,N-dimethylamino-2,3,6-trideoxy-4-keto-D-glucose; dTDP-3-N,N-dimethylamino-4-oxo-2,3,6-trideoxy-L-allose; dTDP-4-hydroxyamino-4,6-dideoxy-alpha-D-glucose; dTDP-4-deoxy-4-thio-alpha-D-digitoxose; dTDP-3-O-methyl-beta-L-rhamnose; dTDP-4-oxo-alpha-D-xylose; dTDP-4-oxo-2-deoxy-alpha-D-pentos-2-ene; dTDP-4-oxo-2-deoxy-beta-L-xylose; dTDP-4-amino-2,4-dideoxy-beta-L-xylose; dTDP-4-methylamino-2,4-dideoxy-beta-L-xylose; dTDP-4-ethylamino-3-O-methyl-2,4-dideoxy-L-threo-pentopyranose; dTDP-3-methyl-4-oxo-alpha-D-ribopyranose; dTDP-madurosamine

[Modules complete in this genome]
- dTDP-L-Rha biosynthesis, Glc-1P => dTDP-L-Rha (M00793)

[Related pathways]
- Novobiocin biosynthesis; Amino sugar and nucleotide sugar metabolism; Streptomycin biosynthesis
